Organism: Oryza sativa Japonica Group

Ligands in cell-cell communication lists:
1. GER3 (Germin-like protein 8-2): listed by PlantPhoneDB; from orthologs
2. GER6 (Germin-like protein 8-7): listed by PlantPhoneDB; from orthologs
3. GLP2 (Germin-like protein 8-10): listed by PlantPhoneDB; from orthologs
4. Os02g0491600 (Putative germin-like protein 2-1): listed by PlantPhoneDB; from orthologs
5. Os02g0491700 (Putative germin-like protein 2-2): listed by PlantPhoneDB; from orthologs
6. Os02g0491800 (Putative germin-like protein 2-3): listed by PlantPhoneDB; from orthologs
7. Os04g0617900 (Germin-like protein 4-1): listed by PlantPhoneDB; from orthologs
8. Os08g0189400 (Germin-like protein 8-5): listed by PlantPhoneDB; from orthologs
9. Os08g0189500 (Germin-like protein 8-6): listed by PlantPhoneDB; from orthologs
10. Os08g0189700 (Germin-like protein 8-8): listed by PlantPhoneDB; from orthologs
11. Os08g0189850 (Germin-like protein 8-9): listed by PlantPhoneDB; from orthologs
12. Os08g0190100 (Germin-like protein 8-11): listed by PlantPhoneDB; from orthologs
13. Os12g0154700 (Germin-like protein 12-1): listed by PlantPhoneDB; from orthologs
14. Os12g0154800 (Germin-like protein 12-2): listed by PlantPhoneDB; from orthologs
15. Os12g0155000 (Putative germin-like protein 12-4): listed by PlantPhoneDB; from orthologs

Receptor: Q7XTB3